Isopentenyl diphosphate biosynthesis via DXP pathway in Denitromonas halophila

Class: Isoprenoid biosynthesis. Proteins placed by automatic annotation (unreviewed entries).

Sub-pathway: isopentenyl diphosphate from 1-deoxy-D-xylulose 5-phosphate
Step 1 of 6: 1-deoxy-D-xylulose-5-phosphate reductoisomerase (EC 1.1.1.267). Genes: dxr (FHP91_14080, A0A557QLZ0)
  2-C-methyl-D-erythritol 4-phosphate + NADP(+) = 1-deoxy-D-xylulose 5-phosphate + NADPH + H(+) [RHEA:13717]
Step 2 of 6: 2-C-methyl-D-erythritol 4-phosphate cytidylyltransferase (EC 2.7.7.60). Genes: ispD (FHP91_15785, A0A557QK17)
  2-C-methyl-D-erythritol 4-phosphate + CTP + H(+) = 4-CDP-2-C-methyl-D-erythritol + diphosphate [RHEA:13429]
Step 3 of 6: 4-(cytidine 5'-diphospho)-2-C-methyl-D-erythritol kinase (EC 2.7.1.148). Genes: ispE (FHP91_17410, A0A557QIH4)
  4-CDP-2-C-methyl-D-erythritol + ATP = 4-CDP-2-C-methyl-D-erythritol 2-phosphate + ADP + H(+) [RHEA:18437]
Step 4 of 6: 2-C-methyl-D-erythritol 2,4-cyclodiphosphate synthase (EC 4.6.1.12). Genes: ispF (FHP91_15790, A0A557QK18)
  4-CDP-2-C-methyl-D-erythritol 2-phosphate = 2-C-methyl-D-erythritol 2,4-cyclic diphosphate + CMP [RHEA:23864]
Step 5 of 6: (E)-4-hydroxy-3-methylbut-2-enyl-diphosphate synthase (flavodoxin) (EC 1.17.7.3). Genes: ispG (FHP91_20420, A0A557QDH6)
  (2E)-4-hydroxy-3-methylbut-2-enyl diphosphate + oxidized [flavodoxin] + H2O + 2 H(+) = 2-C-methyl-D-erythritol 2,4-cyclic diphosphate + reduced [flavodoxin] [RHEA:43604]
Step 6 of 6: 4-hydroxy-3-methylbut-2-enyl diphosphate reductase (EC 1.17.7.4). Genes: ispH (FHP91_01535, A0A557R2P0)
  isopentenyl diphosphate + 2 oxidized [2Fe-2S]-[ferredoxin] + H2O = (2E)-4-hydroxy-3-methylbut-2-enyl diphosphate + 2 reduced [2Fe-2S]-[ferredoxin] + 2 H(+) [RHEA:24488]
  dimethylallyl diphosphate + 2 oxidized [2Fe-2S]-[ferredoxin] + H2O = (2E)-4-hydroxy-3-methylbut-2-enyl diphosphate + 2 reduced [2Fe-2S]-[ferredoxin] + 2 H(+) [RHEA:24825]
